Cell wall organisation > cell wall proteins > hydroxyproline-rich glycoprotein activities > arabinogalactan-protein activities > Fasciclin-type arabinogalactan protein (FLA)
Physcomitrium patens, MapMan bin assignment (MapMan store resource 542)

Identifier: 21.4.1.1.3
Parent bin: Cell wall organisation > cell wall proteins > hydroxyproline-rich glycoprotein activities > arabinogalactan-protein activities

Genes assigned to this bin (2):
- pp3c16_8540v3.1
- pp3c25_5850v3.1
